EMBL GEMs Flavobacterium fontis DSM 25660: Alanine and Aspartate Metabolism
Organism: Flavobacterium fontis DSM 25660
6 reactions and 9 genes.
The model file names no subsystems; reactions are grouped by the subsystem or pathway that their identifiers have in BiGG, VMH, KEGG or MetaCyc, so a group may be only a fragment of its pathway.

1. Alanine racemase (ALAR), EC 5.1.1.1
   L-Alanine <=> D-Alanine  (cytosol)
   Genes: WP_073361999.1

2. L-alanine transaminase (ALATA_L), EC 2.6.1.2
   2-Oxoglutarate + L-Alanine <=> L-Glutamate + Pyruvate  (cytosol)
   Genes: WP_073364549.1

3. Aspartate transaminase (ASPTA), EC 2.6.1.1
   2-Oxoglutarate + L-Aspartate <=> L-Glutamate + Oxaloacetate  (cytosol)
   Genes: WP_073361490.1 or WP_073363004.1 or WP_073364549.1 or WP_083544864.1

4. L-asparaginase (ASNNpp), EC 3.5.1.38
   L-Asparagine + H2O => L-Aspartate + Ammonium  (periplasm)
   Genes: WP_073360807.1

5. L-asparaginase (ASNN), EC 3.5.1.38
   L-Asparagine + H2O => L-Aspartate + Ammonium  (cytosol)
   Genes: WP_073360807.1 or WP_073361523.1 or WP_073363908.1

6. Asparagine synthase (glutamine-hydrolysing) (ASNS1), EC 6.3.5.4
   L-Aspartate + ATP + L-Glutamine + H2O => AMP + L-Asparagine + L-Glutamate + H+ + Diphosphate  (cytosol)
   Genes: WP_073363723.1